XMP biosynthesis via de novo pathway in Rhadina sibilatrix

Class: Purine metabolism. Proteins placed by automatic annotation (unreviewed entries).

Sub-pathway: XMP from IMP
Step 1 of 1: IMP dehydrogenase (EC 1.1.1.205). Genes: Impdh2 (RHASIB_R07259, A0A7L2NCZ2)
  IMP + NAD(+) + H2O = XMP + NADH + H(+) [RHEA:11708]
